Molybdopterin biosynthesis in Mycolicibacterium brisbanense

Class: Cofactor biosynthesis. Proteins placed by automatic annotation (unreviewed entries).

Member: molybdopterin molybdotransferase (EC 2.10.1.1). Genes: RMCB_1868 (A0A100VXE7), RMCB_2905 (A0A100VZE2)
  adenylyl-molybdopterin + molybdate = Mo-molybdopterin + AMP + H(+) [RHEA:35047]
Member: GTP 3',8-cyclase (EC 4.1.99.22). Genes: moaA (RMCB_0696, A0A117I4A1)
  GTP + AH2 + S-adenosyl-L-methionine = (8S)-3',8-cyclo-7,8-dihydroguanosine 5'-triphosphate + 5'-deoxyadenosine + L-methionine + A + H(+) [RHEA:49576]
Member: cyclic pyranopterin monophosphate synthase (EC 4.6.1.17). Genes: moaC (RMCB_0701, A0A100VVA2)
  (8S)-3',8-cyclo-7,8-dihydroguanosine 5'-triphosphate = cyclic pyranopterin phosphate + diphosphate [RHEA:49580]
